Organism: Leeuwenhoekiella palythoae F5, genome GCF_020310025.1 (Bacteroidota); 2 of 3 orthologous groups of one pathway present.

- LipA, Lipoate synthase (COG0320; EC 2.8.1.8): LDL79_RS03835 (WP_167597929.1, 290 aa)
  [[Fe-S] cluster scaffold protein carrying a second [4Fe-4S](2+) cluster] + N(6)-octanoyl-L-lysyl-[protein] + 2 oxidized [2Fe-2S]-[ferredoxin] + 2 S-adenosyl-L-methionine + 4 H(+) = [[Fe-S] cluster scaffold protein] + N(6)-[(R)-dihydrolipoyl]-L-lysyl-[protein] + 4 Fe(3+) + 2 hydrogen sulfide + 2 5'-deoxyadenosine + 2 L-methionine + 2 reduced [2Fe-2S]-[ferredoxin]
- LipB, Lipoate-protein ligase B (COG0321; EC 2.3.1.181): LDL79_RS10485 (WP_225597675.1, 237 aa)
  octanoyl-[ACP] + L-lysyl-[protein] = N(6)-octanoyl-L-lysyl-[protein] + holo-[ACP] + H(+)
Not found in this genome: LplA (COG0095)

Pathway or system: Lipoate biosynthesis.
